A KEGG organism pathway
Organism: Acinetobacter bereziniae (Prokaryotes > Bacteria > other Gammaproteobacteria > Acinetobacter)
The steps and any description are KEGG's general ones. This genome's genes are matched to them by orthology.

## Reaction sequence 1
Step 1: Phosphoenolpyruvate + D-Erythrose 4-phosphate => 2-Dehydro-3-deoxy-D-arabino-heptonate 7-phosphate. Phosphoenolpyruvate + D-Erythrose 4-phosphate + H2O <=> 2-Dehydro-3-deoxy-D-arabino-heptonate 7-phosphate + Orthophosphate (R01826, EC 2.5.1.54). Catalysed by 3-deoxy-7-phosphoheptulonate synthase: BSR55_11140, BSR55_11785.
Step 2: 2-Dehydro-3-deoxy-D-arabino-heptonate 7-phosphate => 3-Dehydroquinate. 2-Dehydro-3-deoxy-D-arabino-heptonate 7-phosphate <=> 3-Dehydroquinate + Orthophosphate (R03083, EC 4.2.3.4). Catalysed by 3-dehydroquinate synthase: BSR55_01660.
Step 3: 3-Dehydroquinate <=> 3-Dehydroshikimate. 3-Dehydroquinate <=> 3-Dehydroshikimate + H2O (R03084, EC 4.2.1.10). Catalysed by 3-dehydroquinate dehydratase I: BSR55_05735; 3-dehydroquinate dehydratase II: BSR55_11750.
Step 4: 3-Dehydroshikimate <=> Shikimate. Shikimate + NADP+ <=> 3-Dehydroshikimate + NADPH + H+ (R02413, EC 1.1.1.25). Catalysed by shikimate dehydrogenase: BSR55_02115.
Step 5: Shikimate => Shikimate 3-phosphate. ATP + Shikimate <=> ADP + Shikimate 3-phosphate (R02412, EC 2.7.1.71). Catalysed by shikimate kinase: aroK (BSR55_01655).
Step 6: Shikimate 3-phosphate <=> 5-O-(1-Carboxyvinyl)-3-phosphoshikimate. Phosphoenolpyruvate + Shikimate 3-phosphate <=> Orthophosphate + 5-O-(1-Carboxyvinyl)-3-phosphoshikimate (R03460, EC 2.5.1.19). Catalysed by cyclohexadieny/prephenate dehydrogenase / 3-phosphoshikimate 1-carboxyvinyltransferase: BSR55_13450.
Step 7: 5-O-(1-Carboxyvinyl)-3-phosphoshikimate => Chorismate. 5-O-(1-Carboxyvinyl)-3-phosphoshikimate <=> Chorismate + Orthophosphate (R01714, EC 4.2.3.5). Catalysed by chorismate synthase: BSR55_11085.

## Reaction sequence 2
Step 1: Chorismate => Anthranilate. Chorismate + Ammonia <=> Anthranilate + Pyruvate + H2O (R00985, EC 4.1.3.27). Catalysed by anthranilate synthase component I: BSR55_19915; anthranilate synthase component II: BSR55_13965. Alternatively: Chorismate + L-Glutamine <=> Anthranilate + Pyruvate + L-Glutamate (R00986, EC 4.1.3.27). Catalysed by anthranilate synthase component I: BSR55_19915; anthranilate synthase component II: BSR55_13965.
Step 2: Anthranilate <=> N-(5-Phospho-D-ribosyl)anthranilate. N-(5-Phospho-D-ribosyl)anthranilate + Diphosphate <=> Anthranilate + 5-Phospho-alpha-D-ribose 1-diphosphate (R01073, EC 2.4.2.18). Catalysed by anthranilate phosphoribosyltransferase: BSR55_13970.
Step 3: N-(5-Phospho-D-ribosyl)anthranilate <=> 1-(2-Carboxyphenylamino)-1-deoxy-D-ribulose 5-phosphate (R03509, EC 5.3.1.24). Catalysed by phosphoribosylanthranilate isomerase: BSR55_03080.
Step 4: 1-(2-Carboxyphenylamino)-1-deoxy-D-ribulose 5-phosphate <=> Indoleglycerol phosphate. 1-(2-Carboxyphenylamino)-1-deoxy-D-ribulose 5-phosphate <=> Indoleglycerol phosphate + CO2 + H2O (R03508, EC 4.1.1.48). Catalysed by indole-3-glycerol phosphate synthase: BSR55_13975.
Step 5: Indoleglycerol phosphate <=> L-Tryptophan. L-Serine + Indoleglycerol phosphate <=> L-Tryptophan + D-Glyceraldehyde 3-phosphate + H2O (R02722, EC 4.2.1.20). Catalysed by tryptophan synthase alpha chain: BSR55_18035; tryptophan synthase beta chain: BSR55_03085, BSR55_12250.

## Reaction sequence 3
Step 1: Chorismate <=> Prephenate (R01715, EC 5.4.99.5). Catalysed by chorismate mutase / prephenate dehydratase: BSR55_13455.
Step 2: Prephenate => Phenylpyruvate. Prephenate <=> Phenylpyruvate + H2O + CO2 (R01373, EC 4.2.1.51). Catalysed by chorismate mutase / prephenate dehydratase: BSR55_13455.
Step 3: Phenylpyruvate <=> L-Phenylalanine. L-Phenylalanine + 2-Oxoglutarate <=> Phenylpyruvate + L-Glutamate (R00694, EC 2.6.1.1, 2.6.1.57, 2.6.1.9). Catalysed by aspartate aminotransferase: BSR55_08225; histidinol-phosphate aminotransferase: BSR55_17405; aromatic-amino-acid transaminase: BSR55_10595.

## Reaction sequence 4
Step 1: Chorismate <=> Prephenate. Reaction R01715 (BSR55_13455), as in step 1 of reaction sequence 3.
Step 2: Prephenate => L-Arogenate. Oxaloacetate + L-Arogenate <=> L-Aspartate + Prephenate (R01731, EC 2.6.1.57). Catalysed by aromatic-amino-acid transaminase: BSR55_10595.
Step 3: L-Arogenate => L-Tyrosine. L-Arogenate + NAD+ <=> L-Tyrosine + CO2 + NADH + H+ (R00732, EC 1.3.1.43). Catalysed by cyclohexadieny/prephenate dehydrogenase / 3-phosphoshikimate 1-carboxyvinyltransferase: BSR55_13450.

## Reaction sequence 5
Step 1: Chorismate <=> Prephenate. Reaction R01715 (BSR55_13455), as in step 1 of reaction sequence 3.
Step 2: Prephenate <=> 3-(4-Hydroxyphenyl)pyruvate. Prephenate + NAD+ <=> 3-(4-Hydroxyphenyl)pyruvate + CO2 + NADH + H+ (R01728, EC 1.3.1.12). Catalysed by cyclohexadieny/prephenate dehydrogenase / 3-phosphoshikimate 1-carboxyvinyltransferase: BSR55_13450.
Step 3: 3-(4-Hydroxyphenyl)pyruvate <=> L-Tyrosine. L-Tyrosine + 2-Oxoglutarate <=> 3-(4-Hydroxyphenyl)pyruvate + L-Glutamate (R00734, EC 2.6.1.1, 2.6.1.57, 2.6.1.9). Catalysed by aspartate aminotransferase: BSR55_08225; histidinol-phosphate aminotransferase: BSR55_17405; aromatic-amino-acid transaminase: BSR55_10595.

## Further reactions
  L-Arogenate => L-Phenylalanine. L-Arogenate <=> L-Phenylalanine + H2O + CO2 (R00691, EC 4.2.1.51). Catalysed by chorismate mutase / prephenate dehydratase: BSR55_13455.
  3-Dehydroshikimate => 3,4-Dihydroxybenzoate. 3-Dehydroshikimate <=> 3,4-Dihydroxybenzoate + H2O (R01627, EC 4.2.1.118). Catalysed by 3-dehydroshikimate dehydratase: BSR55_05740.
  Shikimate <=> 3-Dehydroshikimate. Shikimate + PQQ <=> 3-Dehydroshikimate + PQQH2 (R02415, EC 1.1.5.8). Catalysed by quinate dehydrogenase (quinone): BSR55_05750.
  Indoleglycerol phosphate <=> Indole. Indoleglycerol phosphate <=> Indole + D-Glyceraldehyde 3-phosphate (R02340, EC 4.2.1.20). Catalysed by tryptophan synthase alpha chain: BSR55_18035; tryptophan synthase beta chain: BSR55_03085, BSR55_12250.
  Indole => L-Tryptophan. L-Serine + Indole <=> L-Tryptophan + H2O (R00674, EC 4.2.1.20). Catalysed by tryptophan synthase alpha chain: BSR55_18035; tryptophan synthase beta chain: BSR55_03085, BSR55_12250.
  Quinate <=> 3-Dehydroquinate. Quinate + PQQ <=> PQQH2 + 3-Dehydroquinate (R01873, EC 1.1.5.8). Catalysed by quinate dehydrogenase (quinone): BSR55_05750.

## Compounds on the reference map, across all species
Phosphoenolpyruvate; L-Tryptophan; L-Phenylalanine; L-Tyrosine; Anthranilate; 5-Phospho-alpha-D-ribose 1-diphosphate; Phenylpyruvate; 3,4-Dihydroxybenzoate; Chorismate; Prephenate; D-Erythrose 4-phosphate; Quinate; D-Fructose 1,6-bisphosphate; L-Aspartate 4-semialdehyde; Indole; Shikimate; 3-Hydroxybenzoate; L-Arogenate; 3-Dehydroquinate; D-Fructose 1-phosphate; 3-(4-Hydroxyphenyl)pyruvate; 5-O-(1-Carboxyvinyl)-3-phosphoshikimate; 1-(2-Carboxyphenylamino)-1-deoxy-D-ribulose 5-phosphate; 3-Dehydroshikimate; Shikimate 3-phosphate; Indoleglycerol phosphate; N-(5-Phospho-D-ribosyl)anthranilate; 2-Dehydro-3-deoxy-D-arabino-heptonate 7-phosphate; 6-Deoxy-5-ketofructose 1-phosphate; 2-Amino-3,7-dideoxy-D-threo-hept-6-ulosonic acid; L-Homophenylalanine; 2-Oxo-4-phenylbutyric acid; 2-Benzylmalic acid; 3-Benzylmalic acid; (4R,5R)-4,5-Dihydroxycyclohexa-1(6),2-diene-1-carboxylate

Name of this pathway: Phenylalanine, tyrosine and tryptophan biosynthesis - Acinetobacter bereziniae
KEGG pathway aber00400
Class: Metabolism > Amino acid metabolism

## Modules complete in this genome
  Shikimate pathway, phosphoenolpyruvate + erythrose-4P => chorismate (M00022)
  Tryptophan biosynthesis, chorismate => tryptophan (M00023)
  Phenylalanine biosynthesis, chorismate => phenylpyruvate => phenylalanine (M00024)
  Tyrosine biosynthesis, chorismate => arogenate => tyrosine (M00040)

## Related pathways
  Glycolysis / Gluconeogenesis; Pentose phosphate pathway; Ubiquinone and other terpenoid-quinone biosynthesis; Tyrosine metabolism; Phenylalanine metabolism; Benzoate degradation; Tryptophan metabolism; Carbon fixation by Calvin cycle; Folate biosynthesis
